Organism: Pisum sativum
Source: MapMan bin assignment (PLAZA 5.0)

Genes assigned to this bin (1):
- Psat0s3953g0080

MapMan bin: Cell cycle organisation > DNA replication > maturation > ribonuclease H2 complex > subunit C
Identifier: 13.2.4.1.3
Parent bin: Cell cycle organisation > DNA replication > maturation > ribonuclease H2 complex
